Pentose and glucuronate interconversions - Vreelandella olivaria
KEGG pathway hol00040
Organism: Vreelandella olivaria (Prokaryotes > Bacteria > other Gammaproteobacteria > Vreelandella)
Genes are placed on KEGG's reference pathway by orthology. The organism may not use every step.
Class: Metabolism > Carbohydrate metabolism

Glucuronate degradation, glucuronate => pyruvate + glyceraldehyde-3P (module M00061, partly present):
1) D-Glucuronate <=> D-Fructuronate (R01482, EC 5.3.1.12). Catalysed by glucuronate isomerase: uxaC (HORIV_14810).
2) D-Fructuronate <=> D-Mannonate. D-Mannonate + NAD+ <=> D-Fructuronate + NADH + H+ (R02454, EC 1.1.1.57). Catalysed by fructuronate reductase: HORIV_23910.
3) D-Mannonate <=> 2-Dehydro-3-deoxy-D-gluconate. D-Mannonate <=> 2-Dehydro-3-deoxy-D-gluconate + H2O (R05606, EC 4.2.1.8). Catalysed by mannonate dehydratase: HORIV_14910.
4) 2-Dehydro-3-deoxy-D-gluconate <=> 2-Dehydro-3-deoxy-6-phospho-D-gluconate. Reaction R01541. No gene is listed for this step.
5) 2-Dehydro-3-deoxy-6-phospho-D-gluconate <=> Pyruvate + D-Glyceraldehyde 3-phosphate. 2-Dehydro-3-deoxy-6-phospho-D-gluconate <=> D-Glyceraldehyde 3-phosphate + Pyruvate (R05605, EC 4.1.2.14). Catalysed by 2-dehydro-3-deoxyphosphogluconate aldolase / (4S)-4-hydroxy-2-oxoglutarate aldolase: eda (HORIV_41250).

Further reactions:
* UDP-glucose <=> UDP-glucuronate. UDP-glucose + H2O + 2 NAD+ <=> UDP-glucuronate + 2 NADH + 2 H+ (R00286, EC 1.1.1.22). Catalysed by UDPglucose 6-dehydrogenase: HORIV_58710.
* beta-D-Glucuronoside => D-Glucuronate. H2O + beta-D-Glucuronoside <=> D-Glucuronate + Alcohol (R01478, EC 3.2.1.31). Catalysed by beta-glucuronidase: HORIV_14870.
* Xylitol <=> D-Xylulose. Xylitol + NAD+ <=> D-Xylulose + NADH + H+ (R01896, EC 1.1.1.9). Catalysed by D-xylulose reductase: HORIV_03610.
* D-Xylulose <=> D-Xylulose 5-phosphate. ATP + D-Xylulose <=> ADP + D-Xylulose 5-phosphate (R01639, EC 2.7.1.17). Catalysed by xylulokinase: xylB (HORIV_18390).
* D-Glucose 1-phosphate => UDP-glucose. UTP + D-Glucose 1-phosphate <=> Diphosphate + UDP-glucose (R00289, EC 2.7.7.9). Catalysed by UTP--glucose-1-phosphate uridylyltransferase: HORIV_36650.
* D-Galacturonate <=> D-Tagaturonate (R01983, EC 5.3.1.12). Catalysed by glucuronate isomerase: uxaC.
* 3-Dehydro-L-gulonate <=> (4R,5S)-4,5,6-Trihydroxy-2,3-dioxohexanoate. 3-Dehydro-L-gulonate + NAD+ <=> (4R,5S)-4,5,6-Trihydroxy-2,3-dioxohexanoate + NADH + H+ (R02637, EC 1.1.1.130). Catalysed by 3-dehydro-L-gulonate 2-dehydrogenase: dlgD (HORIV_15110).
* 3-Dehydro-L-gulonate <=> (4R,5S)-4,5,6-Trihydroxy-2,3-dioxohexanoate. 3-Dehydro-L-gulonate + NADP+ <=> (4R,5S)-4,5,6-Trihydroxy-2,3-dioxohexanoate + NADPH + H+ (R02639, EC 1.1.1.130). Catalysed by 3-dehydro-L-gulonate 2-dehydrogenase: dlgD.
* D-Xylose => D-Xylonolactone. D-Xylose + NAD+ <=> D-Xylonolactone + NADH + H+ (R01429, EC 1.1.1.175). Catalysed by D-xylose 1-dehydrogenase: HORIV_58980.
* D-Xylonate <=> 2-Dehydro-3-deoxy-D-xylonate. D-Xylonate <=> 2-Dehydro-3-deoxy-D-xylonate + H2O (R02429, EC 4.2.1.82). Catalysed by xylonate dehydratase: HORIV_59590.
* 2,5-Dioxopentanoate => 2-Oxoglutarate. 2,5-Dioxopentanoate + NADP+ + H2O <=> 2-Oxoglutarate + NADPH + H+ (R00264, EC 1.2.1.26). Catalysed by 2,5-dioxopentanoate dehydrogenase: HORIV_59350, HORIV_15330.
* D-Xylulose <=> D-Lyxose (R01898, EC 5.3.1.15). Catalysed by D-lyxose ketol-isomerase: HORIV_07420.
* 2-Dehydro-3-deoxy-D-gluconate <=> (4S)-4,6-Dihydroxy-2,5-dioxohexanoate. 2-Dehydro-3-deoxy-D-gluconate + NAD+ <=> (4S)-4,6-Dihydroxy-2,5-dioxohexanoate + NADH + H+ (R01542, EC 1.1.1.127). Catalysed by 2-dehydro-3-deoxy-D-gluconate 5-dehydrogenase: HORIV_24020.
* D-Ribulose 5-phosphate <=> D-Xylulose 5-phosphate (R01529, EC 5.1.3.1). Catalysed by ribulose-phosphate 3-epimerase: rpe (HORIV_44490).
* D-Ribulose <=> D-Ribulose 5-phosphate. ATP + D-Ribulose <=> ADP + D-Ribulose 5-phosphate (R01526, EC 2.7.1.47). Catalysed by D-ribulokinase: HORIV_72780.
